Ribosome biogenesis in eukaryotes - Thermophilibacter immobilis
KEGG pathway tio03008
Organism: Thermophilibacter immobilis (Prokaryotes > Bacteria > Actinomycetota > Thermophilibacter)
Genes are placed on KEGG's reference pathway by orthology. The organism may not use every step.
Only part of this genome's gene assignments is listed here.
Class: Genetic Information Processing > Translation

[Genes]
- rnc (INP52_04315): ribonuclease III [K03685; EC 3.1.26.3]
